Carbohydrates and related molecules in Rhizobium tropici CIAT 899
Subsystem of EMBL GEMs Rhizobium tropici CIAT 899, a genome-scale metabolic model of Rhizobium tropici CIAT 899. It holds 10 reactions and 9 genes.
The model file names no subsystems; reactions are grouped by the subsystem or pathway that their identifiers have in BiGG, VMH, KEGG or MetaCyc, so a group may be only a fragment of its pathway.

1. Aldehyde dehydrogenase  propanal  NAD
   H2O + NAD+ + Propanal -> 2 H+ + NADH + Propionate (n-C3:0)  (cytosol)
   Genes: WP_015340390.1 or WP_041678446.1

2. Aldehyde dehydrogenase  aminoacetaldehyde  NAD
   H2O + NAD+ + Aminoacetaldehyde -> Glycine + H+ + NADH  (cytosol)
   Genes: WP_015340390.1 or WP_041678446.1

3. Aldehyde dehydrogenase  hexanal  NAD, EC 1.2.1.3, 1.2.1.36, 1.2.1.48
   H2O + NAD+ + Hexanal -> 2 H+ + Hexanoate (n-C6:0) + NADH  (cytosol)
   Genes: WP_015340390.1 or WP_041678446.1

4. Arabinose reductase, EC 1.1.1.2, 1.1.1.21
   L-Arabinose + H+ + NADPH <-> NADP+ + L Arabinitol  (cytosol)
   Genes: WP_015341492.1

5. FORAMD, EC 3.5.1.49
   H2O + Formamide -> Formate + Ammonium  (cytosol)
   Genes: WP_015343747.1

6. Glyoxalate carboligase, EC 4.1.1.47
   2 Glyoxylate + H+ -> CO2 + 2 Hydroxy 3 oxopropanoate  (cytosol)
   Genes: WP_015340476.1

7. 2 hydroxy 3 oxopropionate reductase  NAD, EC 1.1.1, 1.1.1.60
   (R)-Glycerate + NAD+ <-> H+ + NADH + 2 Hydroxy 3 oxopropanoate  (cytosol)
   Genes: WP_015340150.1

8. Alpha N arabinofuranosidase
   3 H2O + Alpha L Arabinan -> 3 L-Arabinose  (extracellular space)
   Genes: WP_015342898.1

9. Maltodextrin glucosidase  dextrin
   2 H2O + Dextrin -> 2 D-Glucose  (cytosol)
   Genes: WP_015338840.1

10. Tartrate decarboxylase, EC 4.1.1.73
   H+ + L-tartrate -> CO2 + (R)-Glycerate  (cytosol)
   Genes: WP_041678269.1

Genes: WP_015340390.1, WP_041678446.1, WP_015341492.1, WP_015343747.1, WP_015340476.1, WP_015340150.1, WP_015342898.1, WP_015338840.1, WP_041678269.1